# Phosphonate and phosphinate metabolism - Cytobacillus solani
KEGG pathway csoa00440
Organism: Cytobacillus solani (Prokaryotes > Bacteria > Bacilli > Cytobacillus)
The steps and any description are KEGG's general ones. This genome's genes are matched to them by orthology.
Only part of this genome's gene assignments is listed here.
Class: Metabolism > Metabolism of other amino acids

Natural products containing carbon-phosphorous bonds, so-called C-P compounds, are derivatives of phosphonate and phosphinate with substitution of alkyl group for hydrogen of phosphorus-hydrogen bonds. C-P compounds have been found in many organisms, but only protists and bacteria, mostly Actinobacteria, have biosynthetic capacity. A common reaction in the biosynthetic pathway is C-P bond forming reaction from phosphoenolpyruvate (PEP) to phosphonopyruvate (PnPy) catalyzed by PEP phosphomutase. 2-Aminoethylphosphonate (AEP) is the most abundant C-P compound in the natural world. AEP derivatives include phosphonoprotein, phosphonoglycan, and phosphonolipid. Other known C-P compounds are bioactive substances used in medicine (antibiotics) and agriculture (herbicide) such as fosfomycin, FR-33289, rhizocticin, and bialaphos.

Reactions
- Phosphonoacetaldehyde => Acetaldehyde. Phosphonoacetaldehyde + H2O <=> Acetaldehyde + Orthophosphate (R00747, EC 3.11.1.1). Catalysed by phosphonoacetaldehyde hydrolase: LIS82_26100.
- 2-Aminoethylphosphonate => Phosphonoacetaldehyde. 2-Aminoethylphosphonate + Pyruvate <=> Phosphonoacetaldehyde + L-Alanine (R04152, EC 2.6.1.37). Catalysed by 2-aminoethylphosphonate-pyruvate transaminase: LIS82_26105.
